L-methionine biosynthesis via de novo pathway in Consotaella salsifontis

Class: Amino-acid biosynthesis. Proteins placed by automatic annotation (unreviewed entries).

Sub-pathway: L-homocysteine from O-succinyl-L-homoserine
Step 1 of 1. Genes: metZ (SAMN05428963_102154, A0A1T4MKC1)
  O-succinyl-L-homoserine + hydrogen sulfide = L-homocysteine + succinate [RHEA:27826]

Sub-pathway: L-homoserine from L-aspartate
Step 1 of 3: aspartate kinase (EC 2.7.2.4). Genes: SAMN05428963_105114 (A0A1T4QMM4)
  L-aspartate + ATP = 4-phospho-L-aspartate + ADP [RHEA:23776]
Step 2 of 3: aspartate-semialdehyde dehydrogenase (EC 1.2.1.11). Genes: asd (SAMN05428963_105348, A0A1T4QY51)
  L-aspartate 4-semialdehyde + phosphate + NADP(+) = 4-phospho-L-aspartate + NADPH + H(+) [RHEA:24284]

Sub-pathway: L-methionine from L-homocysteine (MetH route)
Step 1 of 1: methionine synthase (EC 2.1.1.13). Genes: SAMN05428963_104205 (A0A1T4PWE7)
  (6S)-5-methyl-5,6,7,8-tetrahydrofolate + L-homocysteine = (6S)-5,6,7,8-tetrahydrofolate + L-methionine [RHEA:11172]

Sub-pathway: O-acetyl-L-homoserine from L-homoserine
Step 1 of 1: homoserine O-acetyltransferase (EC 2.3.1.31). Genes: metXA (SAMN05428963_107190, A0A1T4RR03)
  L-homoserine + acetyl-CoA = O-acetyl-L-homoserine + CoA [RHEA:13701]

Not placed at a step:
Other members. Genes: SAMN05428963_10154 (A0A1T4L5D2)
